Pathway: Propanoate metabolism - Takifugu rubripes (torafugu)
KEGG pathway tru00640
Organism: Takifugu rubripes (torafugu) (Eukaryotes > Animals > Fishes > other Teleostei)
Derived from the reference map by orthology, which does not show that the pathway is active here.
Class: Metabolism > Carbohydrate metabolism

Propanoyl-CoA metabolism, propanoyl-CoA => succinyl-CoA (module M00741, complete in this genome):
(1) Propanoyl-CoA => (S)-Methylmalonyl-CoA. ATP + Propanoyl-CoA + HCO3- <=> ADP + Orthophosphate + (S)-Methylmalonyl-CoA (R01859, EC 6.4.1.3). Catalysed by propionyl-CoA carboxylase alpha subunit: 101079428, 115249561; propionyl-CoA carboxylase beta subunit: pccb (101066926).
(2) (S)-Methylmalonyl-CoA <=> (R)-Methylmalonyl-CoA. (R)-Methylmalonyl-CoA <=> (S)-Methylmalonyl-CoA (R02765, EC 5.1.99.1). Catalysed by methylmalonyl-CoA/ethylmalonyl-CoA epimerase: mcee (101065824).
(3) (R)-Methylmalonyl-CoA <=> Succinyl-CoA (R00833, EC 5.4.99.2). Catalysed by methylmalonyl-CoA mutase: mmut (101064038).

Malonate semialdehyde pathway, propanoyl-CoA => acetyl-CoA (module M00013, partly present):
(1) Propanoyl-CoA <=> Propenoyl-CoA. Electron-transferring flavoprotein + Propanoyl-CoA <=> Reduced electron-transferring flavoprotein + Propenoyl-CoA (R04432, EC 1.3.8.1). Catalysed by butyryl-CoA dehydrogenase: acads (101071269). Alternatively: Propanoyl-CoA + Oxygen <=> Propenoyl-CoA + Hydrogen peroxide (R12356, EC 1.3.3.6). Catalysed by acyl-CoA oxidase: acox1 (101072207), acox3 (101077705).
(2) Propenoyl-CoA <=> 3-Hydroxypropionyl-CoA. 3-Hydroxypropionyl-CoA <=> Propenoyl-CoA + H2O (R03045, EC 4.2.1.17). Catalysed by enoyl-CoA hydratase: echs1 (101064906); enoyl-CoA hydratase / 3-hydroxyacyl-CoA dehydrogenase / 3,2-trans-enoyl-CoA isomerase: ehhadh (101073728); enoyl-CoA hydratase / long-chain 3-hydroxyacyl-CoA dehydrogenase: hadhab (101073662).
(3) 3-Hydroxypropionyl-CoA => 3-Hydroxypropanoate. 3-Hydroxypropanoate + CoA <=> 3-Hydroxypropionyl-CoA + H2O (R03158, EC 3.1.2.4). Catalysed by 3-hydroxyisobutyryl-CoA hydrolase: hibch (101062000).
(4) 3-Hydroxypropanoate <=> 3-Oxopropanoate. Reaction R01608. No gene is listed for this step.
(5) 3-Oxopropanoate => Acetyl-CoA. 3-Oxopropanoate + CoA + NAD+ <=> Acetyl-CoA + CO2 + NADH + H+ (R00705, EC 1.2.1.18, 1.2.1.27). Catalysed by malonate-semialdehyde dehydrogenase (acetylating) / methylmalonate-semialdehyde dehydrogenase: 101066279, aldh6a1 (101067001). Alternatively: 3-Oxopropanoate + CoA + NADP+ <=> Acetyl-CoA + CO2 + NADPH + H+ (R00706, EC 1.2.1.18). Catalysed by malonate-semialdehyde dehydrogenase (acetylating) / methylmalonate-semialdehyde dehydrogenase: 101066279, aldh6a1.

Further reactions:
  Propanoyl-CoA <=> Propionyladenylate. Propionyladenylate + CoA <=> AMP + Propanoyl-CoA (R00926, EC 6.2.1.1, 6.2.1.17). Catalysed by acetyl-CoA synthetase: acss2l (101065473), 101068854, acss1 (101076567), acss2 (105419474); propionyl-CoA synthetase: acss3 (101071459).
  Propionyladenylate <=> Propanoate. ATP + Propanoate <=> Diphosphate + Propionyladenylate (R01354, EC 6.2.1.1, 6.2.1.17). Catalysed by acetyl-CoA synthetase: acss2l, 101068854, acss1, acss2; propionyl-CoA synthetase: acss3.
  Thiamin diphosphate + 2-Oxobutanoate => 2-(alpha-Hydroxypropyl)thiamine diphosphate. 2-Oxobutanoate + Thiamin diphosphate <=> 2-(alpha-Hydroxypropyl)thiamine diphosphate + CO2 (R10996, EC 1.2.4.4). Catalysed by 2-oxoisovalerate dehydrogenase E1 component subunit alpha: bckdha (101069065); 2-oxoisovalerate dehydrogenase E1 component subunit beta: bckdhb (101068467).
  2-(alpha-Hydroxypropyl)thiamine diphosphate + Enzyme N6-(lipoyl)lysine <=> Enzyme N6-(S-propyldihydrolipoyl)lysine + Thiamin diphosphate (R10997, EC 1.2.4.4). Catalysed by 2-oxoisovalerate dehydrogenase E1 component subunit alpha: bckdha; 2-oxoisovalerate dehydrogenase E1 component subunit beta: bckdhb.
  Enzyme N6-(S-propyldihydrolipoyl)lysine => Enzyme N6-(dihydrolipoyl)lysine + Propanoyl-CoA. Propanoyl-CoA + Enzyme N6-(dihydrolipoyl)lysine <=> CoA + Enzyme N6-(S-propyldihydrolipoyl)lysine (R10998, EC 2.3.1.168). Catalysed by 2-oxoisovalerate dehydrogenase E2 component (dihydrolipoyl transacylase): dbt (101064955).
  Enzyme N6-(dihydrolipoyl)lysine => Enzyme N6-(lipoyl)lysine. Enzyme N6-(dihydrolipoyl)lysine + NAD+ <=> Enzyme N6-(lipoyl)lysine + NADH + H+ (R07618, EC 1.8.1.4). Catalysed by dihydrolipoyl dehydrogenase: dld (101063286).
  beta-Alanine <=> 3-Oxopropanoate. beta-Alanine + 2-Oxoglutarate <=> 3-Oxopropanoate + L-Glutamate (R00908, EC 2.6.1.19). Catalysed by 4-aminobutyrate aminotransferase / (S)-3-amino-2-methylpropionate transaminase: abat (101073598).
  Acetyl-CoA => Malonyl-CoA. ATP + Acetyl-CoA + HCO3- <=> ADP + Orthophosphate + Malonyl-CoA (R00742, EC 6.4.1.2). Catalysed by acetyl-CoA carboxylase / biotin carboxylase 2: acacb (101077743); acetyl-CoA carboxylase / biotin carboxylase 1: acaca (101061739).
  Malonyl-CoA => Acetyl-CoA. Malonyl-CoA <=> Acetyl-CoA + CO2 (R00233, EC 4.1.1.9). Catalysed by malonyl-CoA decarboxylase: mlycd (101073602).
  (S)-Methylmalonyl-CoA => Propanoyl-CoA. (S)-Methylmalonyl-CoA <=> Propanoyl-CoA + CO2 (R00923, EC 4.1.1.-). Catalysed by ethylmalonyl-CoA/methylmalonyl-CoA decarboxylase: echdc1 (101067683).
  (S)-Methylmalonate semialdehyde => Propanoyl-CoA. (S)-Methylmalonate semialdehyde + CoA + NAD+ <=> Propanoyl-CoA + CO2 + NADH + H+ (R00935, EC 1.2.1.27). Catalysed by malonate-semialdehyde dehydrogenase (acetylating) / methylmalonate-semialdehyde dehydrogenase: 101066279, aldh6a1.
  Succinate <=> Succinyl-CoA. GTP + Succinate + CoA <=> GDP + Orthophosphate + Succinyl-CoA (R00432, EC 6.2.1.4). Catalysed by succinyl-CoA synthetase alpha subunit: suclg1 (101071250); succinyl-CoA synthetase beta subunit: suclg2 (101063974), sucla2 (101075271).
  2-Hydroxybutanoic acid <=> 2-Oxobutanoate. 2-Hydroxybutanoic acid + NAD+ <=> 2-Oxobutanoate + NADH + H+ (R01000, EC 1.1.1.27). Catalysed by L-lactate dehydrogenase: 101075676, ldha (101079446), ldhba (101079766).

Modules complete in this genome:
  Propanoyl-CoA metabolism, propanoyl-CoA => succinyl-CoA (M00741)
